Organism: Tritonibacter multivorans. Proteins placed by automatic annotation (unreviewed entries).

Sub-pathway: L-valine from pyruvate
Step 1 of 4: acetolactate synthase (EC 2.2.1.6). Genes: ilvH (TRM7557_03003, A0A0P1GG78), ilvI (TRM7557_03004, A0A0P1GG92)
  2 pyruvate + H(+) = (2S)-2-acetolactate + CO2 [RHEA:25249]
Step 2 of 4: ketol-acid reductoisomerase (NADP(+)) (EC 1.1.1.86); ketol-acid reductoisomerase [NAD(P)(+)] (EC 1.1.1.383). Genes: ilvC (TRM7557_00382, A0A0P1G0Z1)
  (2R)-2,3-dihydroxy-3-methylbutanoate + NADP(+) = (2S)-2-acetolactate + NADPH + H(+) [RHEA:22068]
  (2R,3R)-2,3-dihydroxy-3-methylpentanoate + NADP(+) = (S)-2-ethyl-2-hydroxy-3-oxobutanoate + NADPH + H(+) [RHEA:13493]
Step 3 of 4: dihydroxy-acid dehydratase (EC 4.2.1.9). Genes: ilvD (TRM7557_00868, A0A0P1GP34)
  (2R,3R)-2,3-dihydroxy-3-methylpentanoate = (S)-3-methyl-2-oxopentanoate + H2O [RHEA:27694]
  (2R)-2,3-dihydroxy-3-methylbutanoate = 3-methyl-2-oxobutanoate + H2O [RHEA:24809]
Step 4 of 4: branched-chain-amino-acid transaminase (EC 2.6.1.42). Genes: ilvE_2 (TRM7557_02390, A0A0P1H0B9)
  L-valine + 2-oxoglutarate = 3-methyl-2-oxobutanoate + L-glutamate [RHEA:24813]
  L-leucine + 2-oxoglutarate = 4-methyl-2-oxopentanoate + L-glutamate [RHEA:18321]
  L-isoleucine + 2-oxoglutarate = (S)-3-methyl-2-oxopentanoate + L-glutamate [RHEA:24801]

Pathway: L-valine biosynthesis (amino-acid biosynthesis) in Tritonibacter multivorans.
